AGORA2 Paenibacillus lactis 154: Transport, extracellular (part 1 of 2)
Organism: Paenibacillus lactis 154
180 reactions and 216 genes.
Reactions are grouped by the subsystem they have in other AGORA2 strains.

reaction | equation | compartment | EC | gene rule | PMID
12DGR180ti: 1,2 diacylglycerol transport (extracellular to cytoplasm, n-C18:0) | 1,2-Diacyl-sn-glycerol (dioctadecanoyl, n-C18:0) [extracellular] => 1,2-Diacyl-sn-glycerol (dioctadecanoyl, n-C18:0) [cytoplasm] | several | - | - | -
26DAPt2r: meso-2,6-Diaminoheptanedioate transport via proton symport, reversible | meso-2,6-Diaminoheptanedioate [extracellular] + proton [extracellular] <=> meso-2,6-Diaminoheptanedioate [cytoplasm] + proton [cytoplasm] | several | - | - | -
34DHPHEt2: L-Dopa transport in via proton symport | L-dopa [extracellular] + proton [extracellular] => L-dopa [cytoplasm] + proton [cytoplasm] | several | - | - | -
3MOPt2r: 3-Methyl-2-oxopentanoate transport via proton symport reversible | 3-methyl-2-oxopentanoate [extracellular] + proton [extracellular] <=> 3-methyl-2-oxopentanoate [cytoplasm] + proton [cytoplasm] | several | - | - | -
5ASAp: 5-aminosalicylic acid permease | 5-Aminosalicylic Acid (Mesalamine) [extracellular] <=> 5-Aminosalicylic Acid (Mesalamine) [cytoplasm] | several | - | - | -
5FURAt: 5-Fluorouracil transport via Faciliated Diffusion | 5-Fluorouracil [extracellular] <=> 5-Fluorouracil [cytoplasm] | several | - | 743719.3.916.peg | -
5HTRPt2: L-Dopa transport in via proton symport | 5-hydroxy-L-tryptophan [extracellular] + proton [extracellular] => 5-hydroxy-L-tryptophan [cytoplasm] + proton [cytoplasm] | several | - | - | -
AC5ASAp: N-Acetyl-5-Aminosalicylic Acid permease | N-Acetyl-5-Aminosalicylic Acid [cytoplasm] <=> N-Acetyl-5-Aminosalicylic Acid [extracellular] | several | - | - | -
ACALDt: Acetaldehyde Reversible Transport | Acetaldehyde [extracellular] <=> Acetaldehyde [cytoplasm] | several | - | - | -
ACGApts: N-Acetyl-D-glucosamine transport via PEP:Pyr PTS | N-acetyl-D-glucosamine [extracellular] + Phosphoenolpyruvate [cytoplasm] => N-acetyl-D-glucosamine 6-phosphate(2-) [cytoplasm] + Pyruvate [cytoplasm] | several | 2.7.1.69 | (g.27495.CDS.1320 or g.27495.CDS.2001) and (g.27495.CDS.2001 or g.27495.CDS.1320) and g.27495.CDS.2031 and (g.27495.CDS.1919 or g.27495.CDS.2540) | -
ACISNZDp: N-Acetylisoniazid permease | N-Acetylisoniazid [cytoplasm] <=> N-Acetylisoniazid [extracellular] | several | - | - | -
ACtr: acetate transporter | Acetate [extracellular] <=> Acetate [cytoplasm] | several | - | - | -
ADNCNT3tc: Adenosine Transport Cnt3 | Adenosine [extracellular] + proton [extracellular] <=> Adenosine [cytoplasm] + proton [cytoplasm] | several | - | g.27495.CDS.4630 | -
ADOCBLabc: Adenosylcobalamin transport via ABC system | Adenosylcobalamin [extracellular] + ATP [cytoplasm] + Water [cytoplasm] => Adenosylcobalamin [cytoplasm] + ADP [cytoplasm] + proton [cytoplasm] + hydrogenphosphate [cytoplasm] | several | - | 743719.3.28_55.peg or 743719.3.29_56.peg or 743719.3.30_54.peg or 743719.3.3861_55.peg | -
ALAASPabc: L-alanyl-L-aspartate transport via ABC system | L-alanyl-L-aspartate [extracellular] + ATP [cytoplasm] + Water [cytoplasm] => ADP [cytoplasm] + L-alanyl-L-aspartate [cytoplasm] + proton [cytoplasm] + hydrogenphosphate [cytoplasm] | several | - | g.27495.CDS.2274 or g.27495.CDS.1957 or g.27495.CDS.3616 or g.27495.CDS.975 or g.27495.CDS.4731 or g.27495.CDS.4673 or g.27495.CDS.4263 or g.27495.CDS.2687 or g.27495.CDS.2806 or g.27495.CDS.2710 or g.27495.CDS.4152 or g.27495.CDS.3704 or g.27495.CDS.1777 or g.27495.CDS.2458 or g.27495.CDS.1401 or g.27495.CDS.1994 or g.27495.CDS.2089 or g.27495.CDS.3813 or g.27495.CDS.4587 | -
ALAGLNabc: L-alanyl-L-glutamine transport via ABC system | L-alanyl-L-glutamine [extracellular] + ATP [cytoplasm] + Water [cytoplasm] => ADP [cytoplasm] + L-alanyl-L-glutamine [cytoplasm] + proton [cytoplasm] + hydrogenphosphate [cytoplasm] | several | - | g.27495.CDS.2274 or g.27495.CDS.3616 or g.27495.CDS.1957 or g.27495.CDS.4673 or g.27495.CDS.975 or g.27495.CDS.4731 or g.27495.CDS.2687 or g.27495.CDS.2806 or g.27495.CDS.4263 or g.27495.CDS.1777 or g.27495.CDS.2458 or g.27495.CDS.2710 or g.27495.CDS.4152 or g.27495.CDS.3704 or g.27495.CDS.1401 or g.27495.CDS.2089 or g.27495.CDS.1994 or g.27495.CDS.4587 or g.27495.CDS.3813 | -
ALAGLUabc: L-alanyl-L-glutamate transport via ABC system | L-alanyl-L-glutamate [extracellular] + ATP [cytoplasm] + Water [cytoplasm] => ADP [cytoplasm] + L-alanyl-L-glutamate [cytoplasm] + proton [cytoplasm] + hydrogenphosphate [cytoplasm] | several | - | g.27495.CDS.4731 or g.27495.CDS.975 or g.27495.CDS.4673 or g.27495.CDS.3616 or g.27495.CDS.1957 or g.27495.CDS.2274 or g.27495.CDS.2806 or g.27495.CDS.2687 or g.27495.CDS.4263 or g.27495.CDS.3704 or g.27495.CDS.4152 or g.27495.CDS.2710 or g.27495.CDS.2458 or g.27495.CDS.1777 or g.27495.CDS.1401 or g.27495.CDS.2089 or g.27495.CDS.1994 or g.27495.CDS.4587 or g.27495.CDS.3813 | -
ALAGLYabc: L-alanylglycine transport via ABC system | L-alanylglycine [extracellular] + ATP [cytoplasm] + Water [cytoplasm] => ADP [cytoplasm] + L-alanylglycine [cytoplasm] + proton [cytoplasm] + hydrogenphosphate [cytoplasm] | several | - | g.27495.CDS.3616 or g.27495.CDS.1957 or g.27495.CDS.2274 or g.27495.CDS.975 or g.27495.CDS.4731 or g.27495.CDS.4673 or g.27495.CDS.2687 or g.27495.CDS.2806 or g.27495.CDS.4263 or g.27495.CDS.1777 or g.27495.CDS.2458 or g.27495.CDS.2710 or g.27495.CDS.4152 or g.27495.CDS.3704 or g.27495.CDS.1401 or g.27495.CDS.2089 or g.27495.CDS.1994 or g.27495.CDS.3813 or g.27495.CDS.4587 | -
ALAHISabc: L-alanyl-L-histidine transport via ABC system | L-alanyl-L-histidine [extracellular] + ATP [cytoplasm] + Water [cytoplasm] => ADP [cytoplasm] + L-alanyl-L-histidine [cytoplasm] + proton [cytoplasm] + hydrogenphosphate [cytoplasm] | several | - | g.27495.CDS.4673 or g.27495.CDS.4731 or g.27495.CDS.975 or g.27495.CDS.2274 or g.27495.CDS.1957 or g.27495.CDS.3616 or g.27495.CDS.4263 or g.27495.CDS.2687 or g.27495.CDS.2806 or g.27495.CDS.4152 or g.27495.CDS.2710 or g.27495.CDS.3704 or g.27495.CDS.1777 or g.27495.CDS.2458 or g.27495.CDS.1401 or g.27495.CDS.1994 or g.27495.CDS.2089 or g.27495.CDS.3813 or g.27495.CDS.4587 | -
ALALEUabc: L-alanyl-L-leucine transport via ABC system | L-alanyl-L-leucine [extracellular] + ATP [cytoplasm] + Water [cytoplasm] => ADP [cytoplasm] + L-alanyl-L-leucine [cytoplasm] + proton [cytoplasm] + hydrogenphosphate [cytoplasm] | several | - | g.27495.CDS.975 or g.27495.CDS.4731 or g.27495.CDS.4673 or g.27495.CDS.3616 or g.27495.CDS.1957 or g.27495.CDS.2274 or g.27495.CDS.2806 or g.27495.CDS.2687 or g.27495.CDS.4263 or g.27495.CDS.1777 or g.27495.CDS.2458 or g.27495.CDS.2710 or g.27495.CDS.4152 or g.27495.CDS.3704 or g.27495.CDS.1401 or g.27495.CDS.2089 or g.27495.CDS.1994 or g.27495.CDS.4587 or g.27495.CDS.3813 | -
ALATHRabc: L-alanyl-L-threonine transport via ABC system | L-alanyl-L-threonine [extracellular] + ATP [cytoplasm] + Water [cytoplasm] => ADP [cytoplasm] + L-alanyl-L-threonine [cytoplasm] + proton [cytoplasm] + hydrogenphosphate [cytoplasm] | several | - | g.27495.CDS.4673 or g.27495.CDS.4731 or g.27495.CDS.975 or g.27495.CDS.2274 or g.27495.CDS.3616 or g.27495.CDS.1957 or g.27495.CDS.2806 or g.27495.CDS.2687 or g.27495.CDS.4263 or g.27495.CDS.4152 or g.27495.CDS.2710 or g.27495.CDS.3704 or g.27495.CDS.1777 or g.27495.CDS.2458 or g.27495.CDS.1401 or g.27495.CDS.4587 or g.27495.CDS.3813 or g.27495.CDS.1994 or g.27495.CDS.2089 | -
ALLTNt2r: Allatoin transport in via proton symport | Allantoin [extracellular] + proton [extracellular] <=> Allantoin [cytoplasm] + proton [cytoplasm] | several | - | g.27495.CDS.4099 or g.27495.CDS.2137 | -
ARBTpts: arbutin transport via PEP:Pyr PTS | Arbutin [extracellular] + Phosphoenolpyruvate [cytoplasm] => Arbutin 6-phosphate [cytoplasm] + Pyruvate [cytoplasm] | several | - | g.27495.CDS.2031 and g.27495.CDS.1148 and (g.27495.CDS.2540 or g.27495.CDS.1919) and g.27495.CDS.1148 and g.27495.CDS.1148 | -
ARBabc: L-arabinose transport via ABC system | L-arabinose [extracellular] + ATP [cytoplasm] + Water [cytoplasm] => ADP [cytoplasm] + L-arabinose [cytoplasm] + proton [cytoplasm] + hydrogenphosphate [cytoplasm] | several | 3.6.3.17 | ((g.27495.CDS.624 or g.27495.CDS.2684 or g.27495.CDS.1950 or g.27495.CDS.3605 or g.27495.CDS.1368 or g.27495.CDS.5770 or g.27495.CDS.3544 or g.27495.CDS.4589 or g.27495.CDS.3160 or g.27495.CDS.4906 or g.27495.CDS.3317 or g.27495.CDS.3241 or g.27495.CDS.103 or g.27495.CDS.4435) and (g.27495.CDS.3198 or g.27495.CDS.4976 or g.27495.CDS.505 or g.27495.CDS.4551 or g.27495.CDS.2393 or g.27495.CDS.2280 or g.27495.CDS.3874) and (g.27495.CDS.4553 or g.27495.CDS.2550 or g.27495.CDS.5533 or g.27495.CDS.3187 or g.27495.CDS.220 or g.27495.CDS.3506 or g.27495.CDS.1925 or g.27495.CDS.3750)) or g.27495.CDS.6150 or g.27495.CDS.3444 or g.27495.CDS.3543 or (unknown gene and g.27495.CDS.2858 and unknown gene) or g.27495.CDS.3390 | -
ARSENBabc: arsenobetaine transport in via ABC system | Arsenobetaine [extracellular] + ATP [cytoplasm] + Water [cytoplasm] => ADP [cytoplasm] + Arsenobetaine [cytoplasm] + proton [cytoplasm] + hydrogenphosphate [cytoplasm] | several | - | g.27495.CDS.5656 and g.27495.CDS.5012 and g.27495.CDS.5184 | -
ARSENBt2: arsenobetaine transport in via proton symport | Arsenobetaine [extracellular] + proton [extracellular] <=> Arsenobetaine [cytoplasm] + proton [cytoplasm] | several | - | g.27495.CDS.1542 | -
ASO3t: arsenite transport via diffusion | arsenite [extracellular] <=> arsenite [cytoplasm] | several | - | g.27495.CDS.3776 or g.27495.CDS.524 | -
ASO4t: Arsenate transport via permease | arsenate [extracellular] <=> arsenate [cytoplasm] | several | - | g.27495.CDS.3776 or g.27495.CDS.524 | -
BUTSO3abc: butanesulfonate transport via ABC system | ATP [cytoplasm] + butanesulfonate [extracellular] + Water [cytoplasm] => ADP [cytoplasm] + butanesulfonate [cytoplasm] + proton [cytoplasm] + hydrogenphosphate [cytoplasm] | several | - | (g.27495.CDS.4743 or g.27495.CDS.4575) and g.27495.CDS.4098 and g.27495.CDS.4821 | -
BZAMt2r: Benzamide transport via proton symport | Benzamide [extracellular] + proton [extracellular] <=> Benzamide [cytoplasm] + proton [cytoplasm] | several | - | - | -
BZte: beta-glucuronidase reaction product export Benzoate | benzoate [cytoplasm] => benzoate [extracellular] | several | - | - | -
CAt4i: Calcium transport via proton antiport, irreversible | calcium(2+) [extracellular] + proton [cytoplasm] => calcium(2+) [cytoplasm] + proton [extracellular] | several | - | g.27495.CDS.2884 | -
CBL1abc: Cob(1)alamin transport via ABC system | ATP [cytoplasm] + Cob(I)alamin [extracellular] + Water [cytoplasm] => ADP [cytoplasm] + Cob(I)alamin [cytoplasm] + proton [cytoplasm] + hydrogenphosphate [cytoplasm] | several | 3.6.3.33 | g.27495.CDS.853 and unknown gene and (g.27495.CDS.704 or g.27495.CDS.3174) and g.27495.CDS.887 | -
CBL2abc: Cob(II)alamin transport via ABC system | ATP [cytoplasm] + Cob(II)alamin [extracellular] + Water [cytoplasm] => ADP [cytoplasm] + Cob(II)alamin [cytoplasm] + proton [cytoplasm] + hydrogenphosphate [cytoplasm] | several | - | g.27495.CDS.853 and (g.27495.CDS.704 or g.27495.CDS.3174) and g.27495.CDS.887 | -
CD2abc1: cadmium transport out via ABC system | ATP [cytoplasm] + Cadmium [cytoplasm] + Water [cytoplasm] => ADP [cytoplasm] + Cadmium [extracellular] + proton [cytoplasm] + hydrogenphosphate [cytoplasm] | several | 3.6.3.3, 3.6.3.46 | g.27495.CDS.6220 or g.27495.CDS.4608 or g.27495.CDS.1540 | -
CD2t6r: cadmium transport out via antiport, reversible | Cadmium [cytoplasm] + proton [extracellular] + potassium [extracellular] <=> Cadmium [extracellular] + proton [cytoplasm] + potassium [cytoplasm] | several | - | g.27495.CDS.4197 | -
Kt1r: potassium transport via uniport reversible (facilitated diffusion) | potassium [extracellular] <=> potassium [cytoplasm] | several | - | - | -
Kt3: potassium proton antiporter irreversible | proton [extracellular] + potassium [cytoplasm] => proton [cytoplasm] + potassium [extracellular] | several | - | g.27495.CDS.5332 or g.27495.CDS.3355 or g.27495.CDS.4638 or g.27495.CDS.5057 | -
HKt: H+/K+ Gastric/Non-Gastric P-ATPase And ABC ATPase | ATP [cytoplasm] + Water [cytoplasm] + potassium [extracellular] => ADP [cytoplasm] + proton [extracellular] + potassium [cytoplasm] + hydrogenphosphate [cytoplasm] | several | 3.6.3.10, 3.6.3.12 | g.27495.CDS.3464 or g.27495.CDS.3591 or g.27495.CDS.3199 | -
ZN2t4: Zinc transport out via antiport | proton [extracellular] + potassium [extracellular] + Zinc [cytoplasm] <=> proton [cytoplasm] + potassium [cytoplasm] + Zinc [extracellular] | several | - | g.27495.CDS.4197 | -
ZNabc: zinc transport via ABC system | ATP [cytoplasm] + Water [cytoplasm] + Zinc [extracellular] => ADP [cytoplasm] + proton [cytoplasm] + hydrogenphosphate [cytoplasm] + Zinc [cytoplasm] | several | 3.6.3.5 | g.27495.CDS.2575 and (g.27495.CDS.2708 or g.27495.CDS.129) and (g.27495.CDS.411 or g.27495.CDS.2497) | -
CELBpts: cellobiose transport via PEPPyr PTS | cellobiose [extracellular] + Phosphoenolpyruvate [cytoplasm] => 6-Phospho-beta-D-glucosyl-(1,4)-D-glucose [cytoplasm] + Pyruvate [cytoplasm] | several | - | g.27495.CDS.4125 and unknown gene | -
CGLYabc: L-cysteinylglycine transport via ABC system | ATP [cytoplasm] + L-cysteinylglycine [extracellular] + Water [cytoplasm] => ADP [cytoplasm] + L-cysteinylglycine [cytoplasm] + proton [cytoplasm] + hydrogenphosphate [cytoplasm] | several | - | g.27495.CDS.4673 or g.27495.CDS.4731 or g.27495.CDS.975 or g.27495.CDS.2274 or g.27495.CDS.1957 or g.27495.CDS.3616 or g.27495.CDS.4263 or g.27495.CDS.2806 or g.27495.CDS.2687 or g.27495.CDS.3704 or g.27495.CDS.2710 or g.27495.CDS.4152 or g.27495.CDS.2458 or g.27495.CDS.1777 or g.27495.CDS.1401 or g.27495.CDS.1994 or g.27495.CDS.2089 or g.27495.CDS.3813 or g.27495.CDS.4587 | -
CHLabc: choline transport via ABC system | ATP [cytoplasm] + Choline [extracellular] + Water [cytoplasm] => ADP [cytoplasm] + Choline [cytoplasm] + proton [cytoplasm] + hydrogenphosphate [cytoplasm] | several | - | unknown gene and g.27495.CDS.406 and g.27495.CDS.717 and g.27495.CDS.262 | -
CHOLabc: Choline ABC transport | ATP [cytoplasm] + Choline sulfate [extracellular] + Water [cytoplasm] => ADP [cytoplasm] + Choline sulfate [cytoplasm] + proton [cytoplasm] + hydrogenphosphate [cytoplasm] | several | - | g.27495.CDS.262 and g.27495.CDS.717 and g.27495.CDS.406 and unknown gene | -
CO2t: CO2 Transporter via Diffusion | Carbon dioxide [extracellular] <=> Carbon dioxide [cytoplasm] | several | - | - | -
COBALTt5: cobalt transport in/out via permease (no H+) | Co2+ [cytoplasm] <=> Co2+ [extracellular] | several | - | g.27495.CDS.806 or g.27495.CDS.4003 or g.27495.CDS.4590 | -
CRNabc: L-carnitine transport via ABC system | ATP [cytoplasm] + L-Carnitine [extracellular] + Water [cytoplasm] => ADP [cytoplasm] + L-Carnitine [cytoplasm] + proton [cytoplasm] + hydrogenphosphate [cytoplasm] | several | - | g.27495.CDS.262 and g.27495.CDS.717 and unknown gene and g.27495.CDS.406 | -
CRO4t3: chromate transport out via proton antiport | chromate [cytoplasm] + proton [extracellular] <=> chromate [extracellular] + proton [cytoplasm] | several | - | g.27495.CDS.4268 or g.27495.CDS.4064 | -
CSNt2: cytosine transport in via proton symport | cytosine [extracellular] + proton [extracellular] => cytosine [cytoplasm] + proton [cytoplasm] | several | - | (unknown gene and g.27495.CDS.1066) or g.27495.CDS.2137 or g.27495.CDS.4099 | -
CTBTabc: Crotono-betaine ABC transport | ATP [cytoplasm] + crotonobetaine [extracellular] + Water [cytoplasm] => ADP [cytoplasm] + crotonobetaine [cytoplasm] + proton [cytoplasm] + hydrogenphosphate [cytoplasm] | several | - | g.27495.CDS.5184 and g.27495.CDS.5012 and g.27495.CDS.5656 | -
CYTDt2r: Cytidine Transport in via Proton Symport, Reversible | Cytidine [extracellular] + proton [extracellular] <=> Cytidine [cytoplasm] + proton [cytoplasm] | several | - | g.27495.CDS.4630 | -
DADNt2r: deoxyadenosine transport in via proton symport reversible | 2-deoxyadenosine [extracellular] + proton [extracellular] <=> 2-deoxyadenosine [cytoplasm] + proton [cytoplasm] | several | - | unknown gene and g.27495.CDS.4630 | -
DCYTt2r: deoxycytidine transport in via proton symport reversible | Deoxycytidine [extracellular] + proton [extracellular] <=> Deoxycytidine [cytoplasm] + proton [cytoplasm] | several | - | g.27495.CDS.4630 | -
DDGLCNt2r: 2-dehydro-3-deoxy-D-gluconate transport via proton symport, reversible | 2-Dehydro-3-deoxy-D-gluconate [extracellular] + proton [extracellular] <=> 2-Dehydro-3-deoxy-D-gluconate [cytoplasm] + proton [cytoplasm] | several | - | g.27495.CDS.5095 | -
DEXTRINabc: Dextrin uptake via ABC transporter | ATP [cytoplasm] + Dextrin [extracellular] + Water [cytoplasm] => ADP [cytoplasm] + Dextrin [cytoplasm] + proton [cytoplasm] + hydrogenphosphate [cytoplasm] | several | - | - | -
DFDCYTDabc: Gemcitabine (2,2-difluorodeoxycytidine) Purine nucleoside ABC transporter | ATP [cytoplasm] + Gemcitabine [extracellular] + Water [cytoplasm] => ADP [cytoplasm] + Gemcitabine [cytoplasm] + proton [cytoplasm] + hydrogenphosphate [cytoplasm] | several | - | - | -
DFDURIte: 2,2-Difluorodeoxyuridine export | 2,2-Difluorodeoxyuridine [cytoplasm] => 2,2-Difluorodeoxyuridine [extracellular] | several | - | - | -
DGSNt2: deoxyguanosine transport in via proton symport | Deoxyguanosine [extracellular] + proton [extracellular] => Deoxyguanosine [cytoplasm] + proton [cytoplasm] | several | - | g.27495.CDS.4630 | -
DINSt2: deoxyinosine transport in via proton symport | Deoxyinosine [extracellular] + proton [extracellular] => Deoxyinosine [cytoplasm] + proton [cytoplasm] | several | - | g.27495.CDS.4630 | -
DOPAt2: Dopamine transport out via proton symport | Dopamine [cytoplasm] + proton [cytoplasm] => Dopamine [extracellular] + proton [extracellular] | several | - | - | -
DRIBabc: Deoxyribose transport via ABC system | ATP [cytoplasm] + 2-deoxy-D-ribose [extracellular] + Water [cytoplasm] => ADP [cytoplasm] + 2-deoxy-D-ribose [cytoplasm] + proton [cytoplasm] + hydrogenphosphate [cytoplasm] | several | - | g.27495.CDS.2737 and g.27495.CDS.2054 and (g.27495.CDS.4346 or g.27495.CDS.2294) and (g.27495.CDS.1012 or g.27495.CDS.2383 or g.27495.CDS.4846) | -
DURIt2: deoxyuridine transport in via proton symport | Deoxyuridine [extracellular] + proton [extracellular] => Deoxyuridine [cytoplasm] + proton [cytoplasm] | several | - | g.27495.CDS.4630 | -
ETHSO3abc: ethanesulfonate transport via ABC system | ATP [cytoplasm] + ethanesulfonate [extracellular] + Water [cytoplasm] => ADP [cytoplasm] + ethanesulfonate [cytoplasm] + proton [cytoplasm] + hydrogenphosphate [cytoplasm] | several | - | g.27495.CDS.4098 and (g.27495.CDS.4575 or g.27495.CDS.4743) and g.27495.CDS.4821 | -
ETOHt2r: ethanol reversible transport via proton symport | Ethanol [extracellular] + proton [extracellular] <=> Ethanol [cytoplasm] + proton [cytoplasm] | several | - | - | -
FCSNt: 5-fluorocytosine transport via Faciliated Diffusion | 5-Fluorocytosine [extracellular] <=> 5-Fluorocytosine [cytoplasm] | several | - | 743719.3.916.peg | -
FE2abc: iron (II) transport via ABC system | ATP [cytoplasm] + Fe2+ [extracellular] + Water [cytoplasm] => ADP [cytoplasm] + Fe2+ [cytoplasm] + proton [cytoplasm] + hydrogenphosphate [cytoplasm] | several | - | g.27495.CDS.3559 or g.27495.CDS.2907 | -
FE3abc: iron (III) transport via ABC system | ATP [cytoplasm] + Fe3+ [extracellular] + Water [cytoplasm] => ADP [cytoplasm] + Fe3+ [cytoplasm] + proton [cytoplasm] + hydrogenphosphate [cytoplasm] | several | 3.6.3.30 | - | -
FECRMabc: Ferrichrome transport via ABC module | ATP [cytoplasm] + Ferrichrome [extracellular] + Water [cytoplasm] => ADP [cytoplasm] + Ferrichrome [cytoplasm] + proton [cytoplasm] + hydrogenphosphate [cytoplasm] | several | - | unknown gene and g.27495.CDS.5234 and unknown gene | -
FOLABCCte: Folate Transport by ABCa11 | ATP [cytoplasm] + Folate [cytoplasm] + Water [cytoplasm] => ADP [cytoplasm] + Folate [extracellular] + proton [cytoplasm] + hydrogenphosphate [cytoplasm] | several | - | 743719.3.5376_27.peg or 743719.3.5378_26.peg | -
FORt: formate transport via diffusion | Formate [extracellular] <=> Formate [cytoplasm] | several | - | - | -
FRUpts: D-fructose transport via PEP:Pyr PTS | D-Fructose [extracellular] + Phosphoenolpyruvate [cytoplasm] => D-Fructose 1-phosphate [cytoplasm] + Pyruvate [cytoplasm] | several | - | g.27495.CDS.402 and g.27495.CDS.402 and (g.27495.CDS.1919 or g.27495.CDS.2540) and g.27495.CDS.402 and g.27495.CDS.2031 | -
GALTpts: Galactitol transport via PEP:Pyr PTS | galactitol [extracellular] + Phosphoenolpyruvate [cytoplasm] => Galactitol 1-phosphate [cytoplasm] + Pyruvate [cytoplasm] | several | - | unknown gene and g.27495.CDS.2031 and (g.27495.CDS.2540 or g.27495.CDS.1919) and unknown genes | -
GALt1r: Galactose Transport (Uniport) | D-Galactose [extracellular] <=> D-Galactose [cytoplasm] | several | - | - | -
GAMpts: D-glucosamine transport via PEP:Pyr PTS | D-Glucosamine [extracellular] + Phosphoenolpyruvate [cytoplasm] => D-Glucosamine 6-phosphate [cytoplasm] + Pyruvate [cytoplasm] | several | - | (g.27495.CDS.2540 or g.27495.CDS.1919) and g.27495.CDS.2031 | -
GBBTNabc: gbbtn[c] ABC transport | ATP [cytoplasm] + gamma-butyrobetaine [extracellular] + Water [cytoplasm] => ADP [cytoplasm] + gamma-butyrobetaine [cytoplasm] + proton [cytoplasm] + hydrogenphosphate [cytoplasm] | several | - | g.27495.CDS.5184 and g.27495.CDS.5012 and g.27495.CDS.5656 | -
GCALDt: Glycoaldehydye reversible transport | glycolaldehyde [extracellular] <=> glycolaldehyde [cytoplasm] | several | - | - | -
GLCabc: D-glucose transport via ABC system | ATP [cytoplasm] + D-glucose [extracellular] + Water [cytoplasm] => ADP [cytoplasm] + D-glucose [cytoplasm] + proton [cytoplasm] + hydrogenphosphate [cytoplasm] | several | 3.6.3.17 | ((g.27495.CDS.3317 or g.27495.CDS.4906 or g.27495.CDS.3160 or g.27495.CDS.4589 or g.27495.CDS.3241 or g.27495.CDS.4435 or g.27495.CDS.103 or g.27495.CDS.1950 or g.27495.CDS.2684 or g.27495.CDS.624 or g.27495.CDS.5770 or g.27495.CDS.3544 or g.27495.CDS.1368 or g.27495.CDS.3605) and (g.27495.CDS.4976 or g.27495.CDS.3198 or g.27495.CDS.505 or g.27495.CDS.4551 or g.27495.CDS.2280 or g.27495.CDS.2393 or g.27495.CDS.3874) and (g.27495.CDS.4553 or g.27495.CDS.2550 or g.27495.CDS.5533 or g.27495.CDS.3187 or g.27495.CDS.220 or g.27495.CDS.3506 or g.27495.CDS.3750 or g.27495.CDS.1925)) or g.27495.CDS.6150 | -
GLCpts: D-glucose transport via PEP:Pyr PTS | D-glucose [extracellular] + Phosphoenolpyruvate [cytoplasm] => D-Glucose 6-phosphate [cytoplasm] + Pyruvate [cytoplasm] | several | - | (g.27495.CDS.2813 and g.27495.CDS.2813 and g.27495.CDS.2813) or (g.27495.CDS.2813 and g.27495.CDS.2031 and g.27495.CDS.2813 and g.27495.CDS.2813 and (g.27495.CDS.2540 or g.27495.CDS.1919)) | -
GLNt4: Transport of L-Glutamine  via Sodium Symport, Reversible | L-glutamine [extracellular] + Sodium [extracellular] => L-glutamine [cytoplasm] + Sodium [cytoplasm] | several | - | g.27495.CDS.5179 | -
GLYASNabc: Glycyl-L-asparagine transport via ABC system | ATP [cytoplasm] + Glycyl-L-asparagine [extracellular] + Water [cytoplasm] => ADP [cytoplasm] + Glycyl-L-asparagine [cytoplasm] + proton [cytoplasm] + hydrogenphosphate [cytoplasm] | several | - | g.27495.CDS.4731 or g.27495.CDS.975 or g.27495.CDS.4673 or g.27495.CDS.2274 or g.27495.CDS.1957 or g.27495.CDS.3616 or g.27495.CDS.4263 or g.27495.CDS.2687 or g.27495.CDS.2806 or g.27495.CDS.4152 or g.27495.CDS.2710 or g.27495.CDS.3704 or g.27495.CDS.1777 or g.27495.CDS.2458 or g.27495.CDS.1401 or g.27495.CDS.2089 or g.27495.CDS.1994 or g.27495.CDS.4587 or g.27495.CDS.3813 | -
GLYASPabc: Glycyl-L-aspartate transport via ABC system | ATP [cytoplasm] + Glycyl-L-aspartate [extracellular] + Water [cytoplasm] => ADP [cytoplasm] + Glycyl-L-aspartate [cytoplasm] + proton [cytoplasm] + hydrogenphosphate [cytoplasm] | several | - | g.27495.CDS.3616 or g.27495.CDS.1957 or g.27495.CDS.2274 or g.27495.CDS.4731 or g.27495.CDS.975 or g.27495.CDS.4673 or g.27495.CDS.2687 or g.27495.CDS.2806 or g.27495.CDS.4263 or g.27495.CDS.1777 or g.27495.CDS.2458 or g.27495.CDS.4152 or g.27495.CDS.2710 or g.27495.CDS.3704 or g.27495.CDS.1401 or g.27495.CDS.1994 or g.27495.CDS.2089 or g.27495.CDS.4587 or g.27495.CDS.3813 | -
GLYBabc: Glycine betaine transport via ABC system | ATP [cytoplasm] + glycine betaine [extracellular] + Water [cytoplasm] => ADP [cytoplasm] + glycine betaine [cytoplasm] + proton [cytoplasm] + hydrogenphosphate [cytoplasm] | several | - | (g.27495.CDS.5656 and g.27495.CDS.5012 and g.27495.CDS.5184) or g.27495.CDS.149 or g.27495.CDS.5012 | -
GLYBt2r: Glycine betaine transport via proton symport, reversible | glycine betaine [extracellular] + proton [extracellular] <=> glycine betaine [cytoplasm] + proton [cytoplasm] | several | - | g.27495.CDS.1542 | -
GLYC3Pabc: sn-Glycerol 3-phosphate transport via ABC system | ATP [cytoplasm] + Glycerol 3-phosphate [extracellular] + Water [cytoplasm] => ADP [cytoplasm] + Glycerol 3-phosphate [cytoplasm] + proton [cytoplasm] + hydrogenphosphate [cytoplasm] | several | 3.6.3.20 | g.27495.CDS.892 or g.27495.CDS.271 or g.27495.CDS.4950 or g.27495.CDS.1296 or g.27495.CDS.3026 | -
GLYCYSabc: Gly-Cys ABC transporter | ATP [cytoplasm] + Gly-Cys [extracellular] + Water [cytoplasm] => ADP [cytoplasm] + Gly-Cys [cytoplasm] + proton [cytoplasm] + hydrogenphosphate [cytoplasm] | several | - | g.27495.CDS.2274 or g.27495.CDS.1957 or g.27495.CDS.3616 or g.27495.CDS.4673 or g.27495.CDS.975 or g.27495.CDS.4731 or g.27495.CDS.4263 or g.27495.CDS.2806 or g.27495.CDS.2687 or g.27495.CDS.1777 or g.27495.CDS.2458 or g.27495.CDS.4152 or g.27495.CDS.2710 or g.27495.CDS.3704 or g.27495.CDS.1401 or g.27495.CDS.3813 or g.27495.CDS.4587 or g.27495.CDS.1994 or g.27495.CDS.2089 | -
GLYGLNabc: Glycyl-L-glutamine transport via ABC system | ATP [cytoplasm] + Glycyl-L-glutamine [extracellular] + Water [cytoplasm] => ADP [cytoplasm] + Glycyl-L-glutamine [cytoplasm] + proton [cytoplasm] + hydrogenphosphate [cytoplasm] | several | - | g.27495.CDS.4731 or g.27495.CDS.975 or g.27495.CDS.4673 or g.27495.CDS.2274 or g.27495.CDS.1957 or g.27495.CDS.3616 or g.27495.CDS.2687 or g.27495.CDS.2806 or g.27495.CDS.4263 or g.27495.CDS.3704 or g.27495.CDS.4152 or g.27495.CDS.2710 or g.27495.CDS.2458 or g.27495.CDS.1777 or g.27495.CDS.1401 or g.27495.CDS.3813 or g.27495.CDS.4587 or g.27495.CDS.2089 or g.27495.CDS.1994 | -
GLYGLUabc: Glycyl-L-glutamate transport via ABC system | ATP [cytoplasm] + Glycyl-L-glutamate [extracellular] + Water [cytoplasm] => ADP [cytoplasm] + Glycyl-L-glutamate [cytoplasm] + proton [cytoplasm] + hydrogenphosphate [cytoplasm] | several | - | g.27495.CDS.1957 or g.27495.CDS.3616 or g.27495.CDS.2274 or g.27495.CDS.975 or g.27495.CDS.4731 or g.27495.CDS.4673 or g.27495.CDS.4263 or g.27495.CDS.2806 or g.27495.CDS.2687 or g.27495.CDS.3704 or g.27495.CDS.4152 or g.27495.CDS.2710 or g.27495.CDS.2458 or g.27495.CDS.1777 or g.27495.CDS.1401 or g.27495.CDS.1994 or g.27495.CDS.2089 or g.27495.CDS.3813 or g.27495.CDS.4587 | -